S phase

Organism: Helianthus annuus
Source: Plant Reactome R-HAN-9675781; GO: mitotic S phase (GO:0000084)

Inferred computationally, by protein orthology, from the curated rice pathway; names of forms and residue numbers follow that pathway's proteins.

Parent pathway: Mitosis
Child pathways:
- Synthesis of DNA

Members (sub-pathways included) (42): HanXRQr2_Chr06g0274581, HanXRQr2_Chr09g0375511, HanXRQr2_Chr09g0375531, HanXRQr2_Chr11g0471881, HanXRQr2_Chr11g0501081, HanXRQr2_Chr12g0543171, LOC110864373, LOC110864615, LOC110865175, LOC110865207, LOC110867743, LOC110868430, LOC110872023, LOC110872711, LOC110873029, LOC110875022, LOC110884591, LOC110884822, LOC110889516, LOC110893725, LOC110893929, LOC110894875, LOC110895784, LOC110897600, LOC110897923, LOC110903948, LOC110904380, LOC110904743, LOC110908436, LOC110908892, LOC110909880, LOC110910543, LOC110912907, LOC110918467, LOC110920832, LOC110921504, LOC110922378, LOC110922595, LOC110928430, LOC110937242, LOC110937382, LOC110940578